CCN6: predicted functional interactions
Reactome functional interaction network. Organism: Homo sapiens.

- CCN6 has a predicted functional interaction (classifier score) with CCN5 (0.90).